Phagosome - Symphalangus syndactylus (siamang)
KEGG pathway ssyn04145
Organism: Symphalangus syndactylus (siamang) (Eukaryotes > Animals > Mammals > Primates)
Projected from a reference pathway through KEGG orthologs, so not all of it need apply to this organism.
Class: Cellular Processes > Transport and catabolism

Interactions and regulation (reference wiring, genes placed by orthology):
* Key: -> activation, -| inhibition, => induced expression, =| repressed expression, --- binding, -+- dissociation, ..> indirect effect, -/- lost interaction, ... state change.
* the complex of EEA1 + RAB5A/RAB5B/RAB5C --- PIK3C3
* the complex of DYNC1H1 group (DYNC1H1, DYNC2H1, DYNC1I1, DYNC1I2, DYNC1LI1, DYNC1LI2) + RAB7A/RAB7B + 129469506 [RILP] group (129469506 [RILP], 129469573 [RILP], 129469686 [RILP], 129469957 [RILP], 134735291 [RILP], 134735292 [RILP]) --- the complex of TUBA8 group (TUBA8, TUBA4A, TUBA1C, TUBA1B, TUBAL3, 129463914 [TUBA], 129471894 [TUBA], 129484758 [TUBA], 129491118 [TUBA]) + TUBB4A group (TUBB4A, TUBB6, TUBB8B, TUBB8, TUBB, TUBB2A, TUBB1, TUBB4B, 129458822 [TUBB], 129473180 [TUBB], 129473297 [TUBB], 129473756 [TUBB], 129478605 [TUBB], 129480084 [TUBB], 129480284 [TUBB], 129480638 [TUBB], 129484129 [TUBB], 129488039 [TUBB], 129488692 [TUBB], 134733216 [TUBB], 134735290 [TUBB])
* TUBA8 group --- TUBB4A group

Genes:
* PIK3C3 (129458100): (RefSeq) phosphatidylinositol 3-kinase catalytic subunit type 3 isoform X4 [K00914; EC 2.7.1.137]
* PIKFYVE (129488347): (RefSeq) 1-phosphatidylinositol 3-phosphate 5-kinase isoform X1 [K00921; EC 2.7.1.150]
* PIK3CD (129472333): (RefSeq) phosphatidylinositol 4,5-bisphosphate 3-kinase catalytic subunit delta isoform isoform X3 [K00922; EC 2.7.1.153]
* PIK3CB (129491246): (RefSeq) phosphatidylinositol 4,5-bisphosphate 3-kinase catalytic subunit beta isoform isoform X1 [K00922; EC 2.7.1.153]
* PIK3CA (134733102): (RefSeq) phosphatidylinositol 4,5-bisphosphate 3-kinase catalytic subunit alpha isoform isoform X1 [K00922; EC 2.7.1.153]
* ALPL (129472619): alkaline phosphatase [K01077; EC 3.1.3.1]
* 129488580: alkaline phosphatase [K01077; EC 3.1.3.1]
* ALPI (129488581): alkaline phosphatase [K01077; EC 3.1.3.1]
* 129488826: alkaline phosphatase [K01077; EC 3.1.3.1]
* CTSG (129489282): cathepsin G [K01319; EC 3.4.21.20]
* ELANE (129465520): leukocyte elastase [K01327; EC 3.4.21.37]
* CTSB (129487439): cathepsin B [K01363; EC 3.4.22.1]
* CTSL (129479249): cathepsin L [K01365; EC 3.4.22.15]
* CTSS (134734264): cathepsin S [K01368; EC 3.4.22.27]
* CTSK (134734261): cathepsin K [K01371; EC 3.4.22.38]
* CTSD (129479292): cathepsin D [K01379; EC 3.4.23.5]
* MMP8 (129479567): matrix metalloproteinase-8 (neutrophil collagenase) [K01402; EC 3.4.24.34]
* DNM1 (129478823): (RefSeq) dynamin-1 isoform X3 [K01528; EC 3.6.5.5]
* DNM3 (134734540): (RefSeq) dynamin-3 isoform X1 [K01528; EC 3.6.5.5]
* ATP6V1H (129486465): V-type H+-transporting ATPase subunit H [K02144]
* ATP6V1A (129471718): V-type H+-transporting ATPase subunit A [K02145; EC 7.1.2.2]
* ATP6V0D2 (129485837): V-type H+-transporting ATPase subunit d [K02146]
* ATP6V0D1 (129492984): V-type H+-transporting ATPase subunit d [K02146]
* ATP6V1B1 (129462609): V-type H+-transporting ATPase subunit B [K02147]
* ATP6V1B2 (129491360): V-type H+-transporting ATPase subunit B [K02147]
* ATP6V1C2 (129467593): V-type H+-transporting ATPase subunit C [K02148]
* ATP6V1C1 (129486683): V-type H+-transporting ATPase subunit C [K02148]
* ATP6V1D (129488852): V-type H+-transporting ATPase subunit D [K02149]
* ATP6V1E2 (129463153): V-type H+-transporting ATPase subunit E [K02150]
* ATP6V1E1 (129468120): V-type H+-transporting ATPase subunit E [K02150]
* ATP6V1F (129484982): V-type H+-transporting ATPase subunit F [K02151]
* 129491922: V-type H+-transporting ATPase subunit F [K02151]
* ATP6V1G3 (129458499): V-type H+-transporting ATPase subunit G [K02152]
* 129460806: V-type H+-transporting ATPase subunit G [K02152]
* ATP6V1G2 (129472946): V-type H+-transporting ATPase subunit G [K02152]
* ATP6V1G1 (129478979): V-type H+-transporting ATPase subunit G [K02152]
* 129487570: V-type H+-transporting ATPase subunit G [K02152]
* 129468952: V-type H+-transporting ATPase subunit e [K02153]
* ATP6V0E1 (129486005): V-type H+-transporting ATPase subunit e [K02153]
* 129491282: V-type H+-transporting ATPase subunit e [K02153]
* ATP6V0A2 (129460320): V-type H+-transporting ATPase subunit a [K02154]
* ATP6V0A1 (129469743): V-type H+-transporting ATPase subunit a [K02154]
* TCIRG1 (129478638): V-type H+-transporting ATPase subunit a [K02154]
* ATP6V0A4 (129485062): V-type H+-transporting ATPase subunit a [K02154]
* ATP6V0C (129462056): V-type H+-transporting ATPase 16kDa proteolipid subunit [K02155]
* 129473491: V-type H+-transporting ATPase 16kDa proteolipid subunit [K02155]
* PIK3R2 (129460949): (RefSeq) phosphatidylinositol 3-kinase regulatory subunit beta [K02649]
* PIK3R1 (129467232): (RefSeq) phosphatidylinositol 3-kinase regulatory subunit alpha isoform X1 [K02649]
* PIK3R3 (129469116): (RefSeq) phosphatidylinositol 3-kinase regulatory subunit gamma isoform X1 [K02649]
* ATP6V0B (129468973): V-type H+-transporting ATPase 21kDa proteolipid subunit [K03661]
* ATP6AP1 (129476170): V-type H+-transporting ATPase S1 subunit [K03662]
* C3 (129461217): (RefSeq) complement C3 [K03990]
* MBL2 (129480203): (RefSeq) mannose-binding protein C [K03991]
* 129480954: mannose-binding protein A-like [K03991]
* CR1 (129458600): (RefSeq) complement receptor type 1 [K04011]
* CD14 (129485702): monocyte differentiation antigen CD14 [K04391]
* RAC1 (129489573): (RefSeq) ras-related C3 botulinum toxin substrate 1 isoform X2 [K04392]
* DCTN1 (129461817): (RefSeq) dynactin subunit 1 isoform X1 [K04648]
* COMP (129460376): (RefSeq) cartilage oligomeric matrix protein isoform X1 [K04659]
* THBS2 (129476842): (RefSeq) thrombospondin-2 isoform X1 [K04659]
* THBS4 (129492923): (RefSeq) thrombospondin-4 isoform X1 [K04659]
* THBS3 (134733912): (RefSeq) thrombospondin-3 isoform X1 [K04659]
* CFTR (129484923): cystic fibrosis transmembrane conductance regulator [K05031; EC 5.6.1.6]
* DEFA6 (129487816): defensin, alpha [K05230]
* 129489328: defensin, alpha [K05230]
* 129491135: defensin, alpha [K05230]
* 129491143: defensin, alpha [K05230]
* 129491148: defensin, alpha [K05230]
* 129491156: defensin, alpha [K05230]
* 129491159: defensin, alpha [K05230]
* 129491166: defensin, alpha [K05230]
* TLR1 (129464745): toll-like receptor 1 [K05398]
* TAP1 (129472995): ATP-binding cassette, subfamily B (MDR/TAP), member 2 [K05653; EC 7.4.2.14]
* TAP2 (129473270): ATP-binding cassette, subfamily B (MDR/TAP), member 3 [K05654; EC 7.4.2.14]
* ACTG1 (129461945): actin beta/gamma 1 [K05692]
* ACTB (129489537): actin beta/gamma 1 [K05692]
* ITGB1 (129480791): (RefSeq) integrin beta-1 isoform X2 [K05719]
* SYK (129479224): spleen tyrosine kinase [K05855; EC 2.7.10.2]
* CD36 (129484004): (RefSeq) platelet glycoprotein 4 [K06259]
* ITGAM (129492586): (RefSeq) integrin alpha-M isoform X1 [K06461]
* 134734469: LOW QUALITY PROTEIN: low affinity immunoglobulin gamma Fc region receptor III-A-like [K06463]
* ITGB2 (129483097): (RefSeq) integrin beta-2 isoform X1 [K06464]
* FCGR2A (134733973): low affinity immunoglobulin gamma Fc region receptor II-a isoform X1 [K06472]
* ITGA2 (129467461): integrin alpha 2 [K06481]
* ITGA5 (129465393): integrin alpha 5 [K06484]
* ITGAV (129488146): (RefSeq) integrin alpha-V isoform X1 [K06487]
* ITGB3 (129470172): (RefSeq) integrin beta-3 [K06493]
* CD63 (129466726): CD63 antigen [K06497]
* FCGR1A (134733881): (RefSeq) high affinity immunoglobulin gamma Fc receptor I isoform X1 [K06498]
* FCAR (129460726): (RefSeq) immunoglobulin alpha Fc receptor isoform X1 [K06513]
* LAMP1 (129464120): (RefSeq) lysosome-associated membrane glycoprotein 1 isoform X1 [K06528]
* LAMP2 (129476420): (RefSeq) lysosome-associated membrane glycoprotein 2 isoform X1 [K06528]
* MSR1 (129486858): (RefSeq) macrophage scavenger receptor types I and II isoform X1 [K06558]
* MRC2 (129470533): (RefSeq) C-type mannose receptor 2 isoform X1 [K06560]
* PLA2R1 (129489441): (RefSeq) secretory phospholipase A2 receptor isoform X1 [K06560]
* MRC1 (129491965): (RefSeq) macrophage mannose receptor 1 isoform X1 [K06560]
* CD209 (129461243): (RefSeq) CD209 antigen isoform X1 [K06563]
* CLEC4M (129461245): (RefSeq) C-type lectin domain family 4 member M isoform X1 [K06563]
* 129461247: LOW QUALITY PROTEIN: CD209 antigen-like protein 2 [K06563]
* ITGB5 (129471268): (RefSeq) integrin beta-5 isoform X1 [K06588]
* 129473036: MHC class I antigen [K06751]
* 129473817: MHC class I antigen [K06751]
* 129473821: MHC class I antigen [K06751]
* 129473822: MHC class I antigen [K06751]
* 129473824: MHC class I antigen [K06751]
* 129473827: MHC class I antigen [K06751]
* 129472866: MHC class II antigen [K06752]
* 129472868: MHC class II antigen [K06752]
* 129472884: MHC class II antigen [K06752]
* 129472885: MHC class II antigen [K06752]
* 129472887: MHC class II antigen [K06752]
* 129472888: MHC class II antigen [K06752]
* 129473012: MHC class II antigen [K06752]
* 129473013: MHC class II antigen [K06752]
* 129473271: MHC class II antigen [K06752]
* 129473394: MHC class II antigen [K06752]
* 129473399: MHC class II antigen [K06752]
* 129473414: MHC class II antigen [K06752]
* 129473425: MHC class II antigen [K06752]
* 134735693: MHC class II antigen [K06752]
* 129485827: protein transport protein Sec61 subunit gamma-like [K07342]
* SEC61G (129489918): (RefSeq) protein transport protein Sec61 subunit gamma [K07342]
* 129463914: tubulin alpha [K07374]
* TUBA8 (129467795): tubulin alpha [K07374]
* 129471894: tubulin alpha [K07374]
* 129484758: tubulin alpha [K07374]
* TUBA4A (129488464): tubulin alpha [K07374]
* TUBA1C (129491113): tubulin alpha [K07374]
* TUBA1B (129491115): tubulin alpha [K07374]
* 129491118: tubulin alpha [K07374]
* TUBAL3 (129491682): tubulin alpha [K07374]
* 129458822: tubulin beta [K07375]
* TUBB4A (129459221): tubulin beta [K07375]
* TUBB6 (129460693): tubulin beta [K07375]
* TUBB8B (129461976): tubulin beta [K07375]
* TUBB8 (129469516): tubulin beta [K07375]
* TUBB (129472918): tubulin beta [K07375]
* 129473180: tubulin beta [K07375]
* 129473297: tubulin beta [K07375]
* 129473756: tubulin beta [K07375]
* TUBB2A (129473777): tubulin beta [K07375]
* TUBB1 (129474124): tubulin beta [K07375]
* 129478605: tubulin beta [K07375]
* TUBB4B (129478630): tubulin beta [K07375]
* 129480084: tubulin beta [K07375]
* 129480284: tubulin beta [K07375]
* 129480638: tubulin beta [K07375]
* 129484129: tubulin beta [K07375]
* 129488039: tubulin beta [K07375]
* 129488692: tubulin beta [K07375]
* 134733216: tubulin beta [K07375]
* 134735290: tubulin beta [K07375]
* RAC2 (129467714): Ras-related C3 botulinum toxin substrate 2 [K07860]
* RAB27A (129482809): (RefSeq) ras-related protein Rab-27A [K07885]
* RAB27B (129492980): (RefSeq) ras-related protein Rab-27B [K07886]
* RAB5A (129486413): (RefSeq) ras-related protein Rab-5A isoform X1 [K07887]
* RAB5B (129465802): (RefSeq) ras-related protein Rab-5B isoform X1 [K07888]
* RAB5C (129469983): (RefSeq) ras-related protein Rab-5C [K07889]
* RAB7A (129470990): (RefSeq) ras-related protein Rab-7a isoform X2 [K07897; EC 3.6.5.2]
* RAB7B (129458667): (RefSeq) ras-related protein Rab-7b isoform X1 [K07898]
* CYBA (129457534): cytochrome b-245 light chain isoform X2 [K08009]
* NCF2 (129458835): (RefSeq) neutrophil cytosol factor 2 isoform X1 [K08010]
* NCF1 (129489741): (RefSeq) neutrophil cytosol factor 1 [K08011]
* NCF4 (129468190): (RefSeq) neutrophil cytosol factor 4 isoform X1 [K08012]
* CANX (129485909): (RefSeq) calnexin isoform X1 [K08054]
* CALR (129459241): calreticulin [K08057]
* 129468949: calreticulin [K08057]
* PIK3R4 (129491320): (RefSeq) phosphoinositide 3-kinase regulatory subunit 4 [K08333; EC 2.7.11.1]
* BECN2 (129458346): (RefSeq) beclin-2 [K08334]
* BECN1 (129469382): (RefSeq) beclin-1 isoform X1 [K08334]
* ATG12 (129493037): (RefSeq) ubiquitin-like protein ATG12 [K08336]
* ATG7 (129471370): (RefSeq) ubiquitin-like modifier-activating enzyme ATG7 isoform X1 [K08337]
* ATG5 (129471563): (RefSeq) autophagy protein 5 isoform X1 [K08339]
* GABARAP (129470630): (RefSeq) gamma-aminobutyric acid receptor-associated protein [K08341]
* 129482076: gamma-aminobutyric acid receptor-associated protein-like 3 [K08341]
* GABARAPL1 (129483374): (RefSeq) gamma-aminobutyric acid receptor-associated protein-like 1 isoform X1 [K08341]
* 129493057: gamma-aminobutyric acid receptor-associated protein-like 2 [K08341]
* GABARAPL2 (129493416): (RefSeq) gamma-aminobutyric acid receptor-associated protein-like 2 [K08341]
* ATG4C (129458126): (RefSeq) cysteine protease ATG4C [K08342; EC 3.4.22.-]
* ATG4D (129460547): (RefSeq) cysteine protease ATG4D isoform X1 [K08342; EC 3.4.22.-]
* 129464168: cysteine protease ATG4D-like [K08342; EC 3.4.22.-]
* ATG4A (129475576): (RefSeq) cysteine protease ATG4A isoform X1 [K08342; EC 3.4.22.-]
* ATG4B (129488685): (RefSeq) cysteine protease ATG4B [K08342; EC 3.4.22.-]
* ATG3 (129470963): (RefSeq) ubiquitin-like-conjugating enzyme ATG3 [K08343]
* STX7 (129473650): (RefSeq) syntaxin-7 [K08488]
* STX18 (129464885): (RefSeq) syntaxin-18 isoform X2 [K08492]
* SNAP23 (129482694): (RefSeq) synaptosomal-associated protein 23 isoform X2 [K08508]
* VAMP7 (129475614): (RefSeq) vesicle-associated membrane protein 7 isoform X1 [K08515]
* SEC22B (134734219): (RefSeq) vesicle-trafficking protein SEC22b [K08517]
* OLR1 (129483376): (RefSeq) oxidized low-density lipoprotein receptor 1 isoform X1 [K08763]
* SEC61B (129479111): (RefSeq) protein transport protein Sec61 subunit beta [K09481]
* 129483876: protein transport protein Sec61 subunit beta-like [K09481]
* COLEC12 (129459700): (RefSeq) collectin-12 isoform X1 [K10062]
* COLEC11 (129468100): (RefSeq) collectin-11 isoform X2 [K10066]
* SFTPA2 (129480950): pulmonary surfactant-associated protein A2 isoform X1 [K10067]
* 129480952: pulmonary surfactant-associated protein A1-like isoform X1 [K10067]
* SFTPD (129480951): (RefSeq) pulmonary surfactant-associated protein D [K10068]
* CLEC7A (129483379): (RefSeq) C-type lectin domain family 7 member A isoform X1 [K10074]
* 129476154: cation-dependent mannose-6-phosphate receptor [K10089]
* M6PR (129483401): cation-dependent mannose-6-phosphate receptor [K10089]
* FCN3 (129472027): ficolin [K10104]
* FCN1 (129478275): ficolin [K10104]
* 129478276: ficolin [K10104]
* TLR2 (129481156): (RefSeq) toll-like receptor 2 [K10159]
* TLR4 (129478959): (RefSeq) toll-like receptor 4 isoform X1 [K10160]
* TLR6 (129464731): (RefSeq) toll-like receptor 6 [K10169]
* DYNC1H1 (129487422): dynein cytoplasmic 1 heavy chain [K10413]
* DYNC2H1 (129479576): dynein cytoplasmic 2 heavy chain [K10414]
* DYNC1I1 (129479475): dynein cytoplasmic 1 intermediate chain [K10415]
* DYNC1I2 (129488046): dynein cytoplasmic 1 intermediate chain [K10415]
* DYNC1LI1 (129485373): (RefSeq) cytoplasmic dynein 1 light intermediate chain 1 [K10416]
* DYNC1LI2 (129493333): (RefSeq) cytoplasmic dynein 1 light intermediate chain 2 isoform X3 [K10416]
* DYNC2LI1 (129462908): dynein cytoplasmic 2 light intermediate chain [K10417]
* DYNLL1 (129460154): dynein light chain LC8-type [K10418]
* DYNLL2 (129469846): dynein light chain LC8-type [K10418]
* 129484000: dynein light chain LC8-type [K10418]
* DYNLRB1 (129474545): (RefSeq) dynein light chain roadblock-type 1 isoform X2 [K10419]
* DYNLRB2 (129493450): (RefSeq) dynein light chain roadblock-type 2 isoform X1 [K10419]
* 129464602: dynein light chain Tctex-type 1/3 [K10420]
* DYNLT3 (129475969): dynein light chain Tctex-type 1/3 [K10420]
* DYNLT1 (129475985): dynein light chain Tctex-type 1/3 [K10420]
* DCTN2 (129466069): dynactin 2 [K10424]
* DCTN3 (129490243): dynactin 3 [K10425]
* DCTN4 (129486152): dynactin 4 [K10426]
* DCTN5 (129457521): dynactin 5 [K10427]
* 129470526: dynactin 6 [K10428]
* DCTN6 (129491466): dynactin 6 [K10428]
* MAP1LC3B (129457497): (RefSeq) microtubule-associated proteins 1A\/1B light chain 3B isoform X1 [K10435]
* MAP1LC3C (129458347): (RefSeq) microtubule-associated proteins 1A\/1B light chain 3C [K10435]
* 129460432: microtubule-associated proteins 1A\/1B light chain 3B-like [K10435]
* MAP1LC3A (129474547): (RefSeq) microtubule-associated proteins 1A\/1B light chain 3A isoform X1 [K10435]
* 129490352: LOW QUALITY PROTEIN: microtubule-associated proteins 1A\/1B light chain 3B [K10435]
* MPO (129469851): myeloperoxidase [K10789; EC 1.11.2.2]
* SEC61A1 (129471309): (RefSeq) protein transport protein Sec61 subunit alpha isoform X2 [K10956]
* SEC61A2 (129491931): (RefSeq) protein transport protein Sec61 subunit alpha isoform X3 [K10956]
* ANPEP (129482081): (RefSeq) aminopeptidase N [K11140; EC 3.4.11.2]
* HGS (129461991): (RefSeq) hepatocyte growth factor-regulated tyrosine kinase substrate isoform X1 [K12182]
* EEA1 (129459207): (RefSeq) early endosome antigen 1 [K12478]
* FCGR2B (134734476): (RefSeq) low affinity immunoglobulin gamma Fc region receptor II-b isoform X1 [K12560]
* NOS1 (129459367): nitric-oxide synthase, brain [K13240; EC 1.14.13.39]
* STX4 (129493120): (RefSeq) syntaxin-4 isoform X1 [K13502]
* VAMP2 (129469430): (RefSeq) vesicle-associated membrane protein 2 [K13504]
* VAMP3 (129472290): (RefSeq) vesicle-associated membrane protein 3 isoform X3 [K13505]
* STX12 (129472031): (RefSeq) syntaxin-12 isoform X1 [K13813]
* CORO1A (129493081): (RefSeq) coronin-1A isoform X1 [K13882]
* 129469506: rab-interacting lysosomal protein-like isoform X1 [K13883]
* 129469573: rab-interacting lysosomal protein isoform X1 [K13883]
* 129469686: rab-interacting lysosomal protein-like [K13883]
* 129469957: rab-interacting lysosomal protein-like [K13883]
* 134735291: rab-interacting lysosomal protein-like [K13883]
* 134735292: rab-interacting lysosomal protein-like [K13883]
* MARCO (129472202): (RefSeq) macrophage receptor MARCO [K13884]
* SCARB1 (129461213): (RefSeq) scavenger receptor class B member 1 isoform X13 [K13885]
* LYZ (129459843): lysozyme C [K13915; EC 3.2.1.17]
* ACTR1B (129462138): centractin [K16575]
* ACTR1A (129466720): centractin [K16575]
* ACTR10 (129487833): actin-related protein 10 [K16576]
* THBS1 (129482620): (RefSeq) thrombospondin-1 [K16857]
* LTF (129483033): lactotransferrin [K17283; EC 3.4.21.-]
* ATG16L1 (129488606): (RefSeq) autophagy-related protein 16-1 isoform X1 [K17890]
* RUBCN (134733198): (RefSeq) run domain Beclin-1-interacting and cysteine-rich domain-containing protein isoform X1 [K19330]
* RABGEF1 (129489819): (RefSeq) rab5 GDP\/GTP exchange factor isoform X2 [K20131]
* OSBPL1A (129459324): (RefSeq) oxysterol-binding protein-related protein 1 isoform X1 [K20174]
* OSBPL2 (129474288): (RefSeq) oxysterol-binding protein-related protein 2 isoform X2 [K20174]
* VPS11 (129479757): (RefSeq) vacuolar protein sorting-associated protein 11 homolog isoform X1 [K20179]
* VPS16 (129474073): (RefSeq) vacuolar protein sorting-associated protein 16 homolog isoform X1 [K20180]
* VPS18 (129482657): (RefSeq) vacuolar protein sorting-associated protein 18 homolog [K20181]
* VPS33A (129459782): (RefSeq) vacuolar protein sorting-associated protein 33A isoform X1 [K20182]
* VPS39 (129482685): (RefSeq) vam6\/Vps39-like protein isoform X1 [K20183]
* VPS41 (129490011): (RefSeq) vacuolar protein sorting-associated protein 41 homolog isoform X1 [K20184]
* MON1A (129481198): (RefSeq) vacuolar fusion protein MON1 homolog A isoform X1 [K20195]
* MON1B (129493427): (RefSeq) vacuolar fusion protein MON1 homolog B isoform X1 [K20195]
* ATG16L2 (129484592): (RefSeq) protein Atg16l2 isoform X1 [K20868]
* LCN2 (129478281): lipocalin 2 [K21129]
* UVRAG (129484640): (RefSeq) UV radiation resistance-associated gene protein isoform X1 [K21249]
* CYBB (129475489): cytochrome b-245 heavy chain isoform X1 [K21421; EC 1.-.-.-]
* HVCN1 (129459263): voltage-gated hydrogen channel 1 [K22644]
* DNM2 (129460540): (RefSeq) dynamin-2 isoform X1 [K23484; EC 3.6.5.5]
* AZU1 (129465514): azurocidin [K24665]
* BPI (129474182): bactericidal permeability-increasing protein [K25374]
* TIMD4 (129486104): T-cell immunoglobulin and mucin domain-containing protein 4 [K26936]
* 129489535: vacuolar fusion protein CCZ1 homolog B isoform X1 [K27045]
* 129489562: vacuolar fusion protein CCZ1 homolog B-like isoform X1 [K27045]
* GAPVD1 (129478882): (RefSeq) GTPase-activating protein and VPS9 domain-containing protein 1 isoform X1 [K27566]
